Pathway: N-Glycan biosynthesis - Pimephales promelas (fathead minnow)
KEGG pathway pprm00510
Organism: Pimephales promelas (fathead minnow) (Eukaryotes > Animals > Fishes > Cypriniformes)
The steps and any description are KEGG's general ones. This genome's genes are matched to them by orthology.
Class: Metabolism > Glycan biosynthesis and metabolism

N-glycan precursor biosynthesis (module M00055, complete in this genome):
Step 1: Dolichyl phosphate => N-Acetyl-D-glucosaminyldiphosphodolichol. UDP-N-acetyl-alpha-D-glucosamine + Dolichyl phosphate <=> UMP + N-Acetyl-D-glucosaminyldiphosphodolichol (R05969, EC 2.7.8.15). Catalysed by UDP-N-acetylglucosamine--dolichyl-phosphate N-acetylglucosaminephosphotransferase: dpagt1 (120469896).
Step 2: N-Acetyl-D-glucosaminyldiphosphodolichol => N,N'-Chitobiosyldiphosphodolichol. UDP-N-acetyl-D-glucosamine + N-Acetyl-D-glucosaminyldiphosphodolichol <=> UDP + N,N'-Chitobiosyldiphosphodolichol (R05970, EC 2.4.1.141). Catalysed by beta-1,4-N-acetylglucosaminyltransferase: zgc:92907 (120475011), alg13 (120482265); beta-1,4-N-acetylglucosaminyltransferase: alg14 (120488415).
Step 3: N,N'-Chitobiosyldiphosphodolichol => (GlcNAc)2 (Man)1 (PP-Dol)1. GDP-D-mannose + N,N'-Chitobiosyldiphosphodolichol <=> GDP + G00003 (R05972, EC 2.4.1.142). Catalysed by beta-1,4-mannosyltransferase: alg1 (120489543).
Step 4: (GlcNAc)2 (Man)1 (PP-Dol)1 => (GlcNAc)2 (Man)2 (PP-Dol)1. GDP-D-mannose + G00003 <=> GDP + G00004 (R05973, EC 2.4.1.132). Catalysed by alpha-1,3/alpha-1,6-mannosyltransferase: alg2 (120484510).
Step 5: (GlcNAc)2 (Man)2 (PP-Dol)1 => (GlcNAc)2 (Man)3 (PP-Dol)1. GDP-D-mannose + G00004 <=> GDP + G00005 (R06238, EC 2.4.1.257). Catalysed by alpha-1,3/alpha-1,6-mannosyltransferase: alg2.
Step 6: (GlcNAc)2 (Man)3 (PP-Dol)1 => (GlcNAc)2 (Man)4 (PP-Dol)1. G00005 + GDP-D-mannose <=> G10526 + GDP (R06127, EC 2.4.1.131). Catalysed by alpha-1,2-mannosyltransferase: alg11 (120479490).
Step 7: (GlcNAc)2 (Man)4 (PP-Dol)1 => (GlcNAc)2 (Man)5 (PP-Dol)1. G10526 + GDP-D-mannose <=> G00006 + GDP (R06128, EC 2.4.1.131). Catalysed by alpha-1,2-mannosyltransferase: alg11.
Step 8: (GlcNAc)2 (Man)5 (PP-Dol)1 => (GlcNAc)2 (Man)6 (PP-Dol)1. Dolichyl phosphate D-mannose + G00006 <=> Dolichyl phosphate + G10595 (R06258, EC 2.4.1.258). Catalysed by alpha-1,3-mannosyltransferase: alg3 (120495309).
Step 9: (GlcNAc)2 (Man)6 (PP-Dol)1 => (GlcNAc)2 (Man)7 (PP-Dol)1. Dolichyl phosphate D-mannose + G10595 <=> Dolichyl phosphate + G10596 (R06259, EC 2.4.1.259). Catalysed by alpha-1,2-mannosyltransferase: alg9 (120472284).
Step 10: (GlcNAc)2 (Man)7 (PP-Dol)1 => (GlcNAc)2 (Man)8 (PP-Dol)1. Dolichyl phosphate D-mannose + G10596 <=> Dolichyl phosphate + G10597 (R06260, EC 2.4.1.260). Catalysed by alpha-1,6-mannosyltransferase: alg12 (120470641).
Step 11: (GlcNAc)2 (Man)8 (PP-Dol)1 => (GlcNAc)2 (Man)9 (PP-Dol)1. Dolichyl phosphate D-mannose + G10597 <=> Dolichyl phosphate + G00007 (R06261, EC 2.4.1.261). Catalysed by alpha-1,2-mannosyltransferase: alg9.
Step 12: From the substrate of step 1: Dolichyl phosphate => Dolichyl beta-D-glucosyl phosphate. UDP-glucose + Dolichyl phosphate <=> UDP + Dolichyl beta-D-glucosyl phosphate (R01005, EC 2.4.1.117). Catalysed by dolichyl-phosphate beta-glucosyltransferase: alg5 (120482150).
Step 13: Dolichyl beta-D-glucosyl phosphate + (GlcNAc)2 (Man)9 (PP-Dol)1 => (Glc)1 (GlcNAc)2 (Man)9 (PP-Dol)1. Dolichyl D-glucosyl phosphate + G00007 <=> Dolichyl phosphate + G10598 (R06262, EC 2.4.1.267). Catalysed by alpha-1,3-glucosyltransferase: alg6 (120493163).
Step 14: (Glc)1 (GlcNAc)2 (Man)9 (PP-Dol)1 => (Glc)2 (GlcNAc)2 (Man)9 (PP-Dol)1. Dolichyl D-glucosyl phosphate + G10598 <=> Dolichyl phosphate + G10599 (R06263, EC 2.4.1.265). Catalysed by alpha-1,3-glucosyltransferase: alg8 (120494681).
Step 15: (Glc)2 (GlcNAc)2 (Man)9 (PP-Dol)1 => (Glc)3 (GlcNAc)2 (Man)9 (PP-Dol)1. Dolichyl D-glucosyl phosphate + G10599 <=> Dolichyl phosphate + G00008 (R06264, EC 2.4.1.256). Catalysed by alpha-1,2-glucosyltransferase: alg10 (120477089).

N-glycan biosynthesis, complex type (module M00075, complete in this genome):
Step 1: (GlcNAc)3 (Man)5 (Asn)1 => (GlcNAc)3 (Man)3 (Asn)1. G00013 + 2 H2O <=> G00014 + 2 alpha-D-Mannose (R05984, EC 3.2.1.114). Catalysed by alpha-mannosidase II: man2a2 (120468300), man2a1 (120472040).
Step 2: (GlcNAc)3 (Man)3 (Asn)1 => (GlcNAc)4 (Man)3 (Asn)1. UDP-N-acetyl-D-glucosamine + G00014 <=> UDP + G00015 (R05985, EC 2.4.1.143). Catalysed by alpha-1,6-mannosyl-glycoprotein beta-1,2-N-acetylglucosaminyltransferase: si:ch73-91k6.2 (120491954), mgat2 (120491997).
Step 3: (GlcNAc)4 (Man)3 (Asn)1 => (GlcNAc)5 (Man)3 (Asn)1. UDP-N-acetyl-D-glucosamine + G00015 <=> UDP + G00019 (R05986, EC 2.4.1.144). Catalysed by beta-1,4-mannosyl-glycoprotein beta-1,4-N-acetylglucosaminyltransferase: mgat3a (120462297), mgat3b (120467959).
Step 4: From the product of step 2: (GlcNAc)4 (Man)3 (Asn)1 => (GlcNAc)5 (Man)3 (Asn)1. UDP-N-acetyl-D-glucosamine + G00015 <=> UDP + G00020 (R05987, EC 2.4.1.145). Catalysed by alpha-1,3-mannosylglycoprotein beta-1,4-N-acetylglucosaminyltransferase A/B: zgc:154054 (120461141), mgat4b (120464326), mgat4a (120487051).
Step 5: (GlcNAc)5 (Man)3 (Asn)1 => (GlcNAc)6 (Man)3 (Asn)1. UDP-N-acetyl-D-glucosamine + G00020 <=> UDP + G00021 (R05991, EC 2.4.1.155). Catalysed by alpha-1,3(6)-mannosylglycoprotein beta-1,6-N-acetyl-glucosaminyltransferase: mgat5 (120486519); mannosyl alpha-1,6-glycoprotein beta-1,6-N-acetyl-glucosaminyltransferase, isozyme B: mgat5b (120484217).
Step 6: (GlcNAc)6 (Man)3 (Asn)1 => (GlcNAc)7 (Man)3 (Asn)1. UDP-N-acetyl-D-glucosamine + G00021 <=> UDP + G00022 (R05992, EC 2.4.1.201). Catalysed by alpha-1,3-mannosylglycoprotein beta-1,4-N-acetylglucosaminyltransferase C: zgc:101663 (120473933), mgat4c (120493289).
Step 7: From the product of step 2: (GlcNAc)4 (Man)3 (Asn)1 => Core fucose. GDP-L-fucose + G00015 <=> GDP + Core fucose (R05988, EC 2.4.1.68). Catalysed by glycoprotein 6-alpha-L-fucosyltransferase: fut8a (120480613), fut8b (120491948).
Step 8: Core fucose => (Gal)2 (GlcNAc)4 (LFuc)1 (Man)3 (Asn)1. 2 UDP-D-galactose + Core fucose <=> 2 UDP + G00017 (R05989, EC 2.4.1.38). Catalysed by beta-1,4-galactosyltransferase 1: b4galt1l (120460852), b4galt1 (120478308); beta-1,4-galactosyltransferase 2: b4galt2 (120490921); beta-1,4-galactosyltransferase 3: si:dkey-199f5.8 (120462254), b4galt3 (120463390).
Step 9: (Gal)2 (GlcNAc)4 (LFuc)1 (Man)3 (Asn)1 => DS 3. 2 CMP-N-acetylneuraminate + G00017 <=> 2 CMP + DS 3 (R05990, EC 2.4.3.1). Catalysed by beta-galactoside alpha-2,6-sialyltransferase (sialyltransferase 1): st6gal1 (120494534).

N-glycan precursor trimming (module M00073, complete in this genome):
Step 1: (Glc)3 (GlcNAc)2 (Man)9 (Asn)1 => (Glc)2 (GlcNAc)2 (Man)9 (Asn)1. H2O + G00009 <=> beta-D-Glucose + G00171 (R05979, EC 3.2.1.106). Catalysed by mannosyl-oligosaccharide glucosidase: mogs (120491354).
Step 2: (Glc)2 (GlcNAc)2 (Man)9 (Asn)1 => (Glc)1 (GlcNAc)2 (Man)9 (Asn)1. H2O + G00171 <=> D-Glucose + G00010 (R05980, EC 3.2.1.207). Catalysed by mannosyl-oligosaccharide alpha-1,3-glucosidase: ganabb (120460808), ganaba (120472073).
Step 3: (Glc)1 (GlcNAc)2 (Man)9 (Asn)1 => (GlcNAc)2 (Man)9 (Asn)1. H2O + G00010 <=> D-Glucose + G00011 (R05981, EC 3.2.1.207). Catalysed by mannosyl-oligosaccharide alpha-1,3-glucosidase: ganabb, ganaba.
Step 4: (GlcNAc)2 (Man)9 (Asn)1 => (GlcNAc)2 (Man)8 (Asn)1. H2O + G00011 <=> D-Mannose + G10694 (R06722, EC 3.2.1.209). Catalysed by endoplasmic reticulum Man9GlcNAc2 1,2-alpha-mannosidase: man1b1b (120469500), man1b1a (120490694).
Step 5: (GlcNAc)2 (Man)8 (Asn)1 => (GlcNAc)2 (Man)5 (Asn)1. G10694 + 3 H2O <=> G00012 + 3 D-Mannose (R12479, EC 3.2.1.113). Catalysed by mannosyl-oligosaccharide alpha-1,2-mannosidase: man1a2 (120463168), 120463524, 120491116, man1a1 (120493489).

Further reactions:
  (Glc)3 (GlcNAc)2 (Man)9 (PP-Dol)1 + Protein asparagine => Dolichyl diphosphate + (Glc)3 (GlcNAc)2 (Man)9 (Asn)1. Protein asparagine + G00008 <=> Dolichyl diphosphate + G00009 (R05976, EC 2.4.99.18). Catalysed by dolichyl-diphosphooligosaccharide---protein glycosyltransferase subunit 4: ost4 (120470872); dolichyl-diphosphooligosaccharide---protein glycosyltransferase: stt3b (120462250), stt3a (120482633); dolichyl-diphosphooligosaccharide---protein glycosyltransferase subunit 1 (ribophorin I): rpn1 (120467761); dolichyl-diphosphooligosaccharide---protein glycosyltransferase subunit 2 (ribophorin II): rpn2 (120464236); dolichyl-diphosphooligosaccharide---protein glycosyltransferase subunit DAD1/OST2: dad1 (120482085); dolichyl-diphosphooligosaccharide---protein glycosyltransferase subunit DDOST/WBP1: ddost (120463494); dolichyl-diphosphooligosaccharide---protein glycosyltransferase subunit MAGT1/TUSC3: tusc3 (120481409), magt1 (120494863); oligosaccharyltransferase complex subunit OSTC: ostc (120477881); transmembrane protein 258: tmem258 (120471776); dolichyl-diphosphooligosaccharide--protein glycosyltransferase subunit KCP2: krtcap2 (120484554).
  Dolichol => Dolichyl phosphate. CTP + Dolichol <=> CDP + Dolichyl phosphate (R01018, EC 2.7.1.108). Catalysed by dolichol kinase: dolk (120471239).
  GDP-mannose + Dolichyl phosphate => Dolichyl phosphate D-mannose. GDP-mannose + Dolichyl phosphate <=> GDP + Dolichyl phosphate D-mannose (R01009, EC 2.4.1.83). Catalysed by dolichol-phosphate mannosyltransferase: dpm1 (120463825); dolichol phosphate-mannose biosynthesis regulatory protein: dpm2 (120470380); dolichol-phosphate mannosyltransferase subunit 3: dpm3 (120483734).
  (GlcNAc)2 (Man)5 (Asn)1 => (GlcNAc)3 (Man)5 (Asn)1. UDP-N-acetyl-D-glucosamine + G00012 <=> UDP + G00013 (R05983, EC 2.4.1.101). Catalysed by alpha-1,3-mannosyl-glycoprotein beta-1,2-N-acetylglucosaminyltransferase: mgat1a (120477675), mgat1b (120485209).
  Dolichyl diphosphate => Dolichyl phosphate. Dolichyl diphosphate + H2O <=> Dolichyl phosphate + Orthophosphate (R01004, EC 3.6.1.43). Catalysed by dolichyldiphosphatase: dolpp1 (120471276).
  Polyprenol => Dolichol. Dolichol + NADP+ <=> Polyprenol + NADPH + H+ (R12299, EC 1.3.1.94). Catalysed by 3-oxo-5-alpha-steroid 4-dehydrogenase 3 / polyprenol reductase: srd5a3 (120493381).
  Polyprenol => ditrans,polycis-Polyprenal. Polyprenol + NAD+ <=> ditrans,polycis-Polyprenal + NADH + H+ (R13402, EC 1.1.1.441). Catalysed by polyprenol dehydrogenase [NAD(P)H]: dhrsx (120461402).
  ditrans,polycis-Polyprenal => Dolichal. Dolichal + NADP+ <=> ditrans,polycis-Polyprenal + NADPH + H+ (R13444, EC 1.3.1.94). Catalysed by 3-oxo-5-alpha-steroid 4-dehydrogenase 3 / polyprenol reductase: srd5a3.
  Dolichal => Dolichol. Dolichol + NADP+ <=> Dolichal + NADPH + H+ (R13403, EC 1.1.1.441). Catalysed by polyprenol dehydrogenase [NAD(P)H]: dhrsx.

Interactions and regulation (reference wiring, genes placed by orthology):
  man1b1b/man1b1a is linked to man1a2 group (man1a2, man1a1, 120463524 [MAN1A_C], 120491116 [MAN1A_C]) (relation type not given).
  man1a2 group is linked to mgat1a/mgat1b (relation type not given).

Other genes on the map:
  st6gal2b (120476878): beta-galactoside alpha-2,6-sialyltransferase 2-like [K00779; EC 2.4.3.1]
  st6gal2a (120487078): beta-galactoside alpha-2,6-sialyltransferase 2 isoform X1 [K00779; EC 2.4.3.1]

Modules complete in this genome:
  N-glycan precursor biosynthesis (M00055)
  N-glycosylation by oligosaccharyltransferase (M00072)
  N-glycan precursor trimming (M00073)
  N-glycan biosynthesis, complex type (M00075)
